Regulon: Seita.1G251600 targets
Species: Setaria italica
Database: PlantRegMap
Method: promoter motif matches that lie in conserved elements or pass the FunTFBS conservation filter

Targets with a functional binding site (FunTFBS) (19):
Seita.2G299900, Seita.2G180300, Seita.2G243000, Seita.9G142500, Seita.7G018400, Seita.2G121200, Seita.8G036100, Seita.7G060700, Seita.3G000600, Seita.5G241700, Seita.2G025200, Seita.7G019400, Seita.7G051200, Seita.7G281700, Seita.1G276800, Seita.1G146800, Seita.7G148400, Seita.1G379400, Seita.J003900

Targets with a motif in a conserved element (55):
Seita.1G014100, Seita.1G109900, Seita.1G161900, Seita.1G221000, Seita.1G244200, Seita.1G274300, Seita.1G278200, Seita.2G021000, Seita.2G035000, Seita.2G211700, Seita.2G384200, Seita.2G397100, Seita.2G431300, Seita.2G434200, Seita.2G440400, Seita.3G009100, Seita.3G055900, Seita.3G087400, Seita.3G181500, Seita.3G197600, Seita.3G306700, Seita.4G011600, Seita.4G091000, Seita.4G234200, Seita.4G258700,
Seita.5G054800, Seita.5G107400, Seita.5G108300, Seita.5G147000, Seita.5G167200, Seita.5G183800, Seita.5G207400, Seita.5G266800, Seita.6G024500, Seita.6G209600, Seita.6G232600, Seita.7G030200, Seita.7G125600, Seita.7G187800, Seita.7G258100, Seita.8G001000, Seita.8G059100, Seita.8G112900, Seita.8G119200, Seita.8G244200, Seita.9G174200, Seita.9G283300, Seita.9G386200, Seita.9G394200, Seita.9G406000,
Seita.9G418700, Seita.9G505700, Seita.J006600, Seita.J019900, Seita.J023800
